# Nutrient uptake > metal homeostasis > iron > chelation-based strategy uptake > iron-mobilizing coumarin biosynthesis > scopoletin 8-hydroxylase

Organism: Malus domestica
Source: MapMan bin assignment (PLAZA 5.0)

Genes assigned to this bin (1):
- MD05G1221300

Identifier: 25.4.2.2.3.2
Parent bin: Nutrient uptake > metal homeostasis > iron > chelation-based strategy uptake > iron-mobilizing coumarin biosynthesis
